A KEGG organism pathway
Organism: Corynebacterium incognitum (Prokaryotes > Bacteria > Actinomycetota > Corynebacterium)
The steps and any description are KEGG's general ones. This genome's genes are matched to them by orthology.
Only part of this genome's gene assignments is listed here.

## Reactions
  UDP-N-acetyl-alpha-D-glucosamine => UDP-N-acetyl-3-(1-carboxyvinyl)-D-glucosamine. Phosphoenolpyruvate + UDP-N-acetyl-alpha-D-glucosamine <=> UDP-N-acetyl-3-(1-carboxyvinyl)-D-glucosamine + Orthophosphate (R00660, EC 2.5.1.7). Catalysed by UDP-N-acetylglucosamine 1-carboxyvinyltransferase: murA (H0194_03655).
  MurAc(oyl-L-Ala-D-gamma-Glu-L-Lys-D-Ala-D-Ala)-diphospho-undecaprenol => Undecaprenyl-diphospho-N-acetylmuramoyl-(N-acetylglucosamine)-L-alanyl-gamma-D-glutamyl-L-lysyl-D-alanyl-D-alanine. MurAc(oyl-L-Ala-D-gamma-Glu-L-Lys-D-Ala-D-Ala)-diphospho-undecaprenol + UDP-N-acetyl-alpha-D-glucosamine <=> Undecaprenyl-diphospho-N-acetylmuramoyl-(N-acetylglucosamine)-L-alanyl-gamma-D-glutamyl-L-lysyl-D-alanyl-D-alanine + UDP (R05662, EC 2.4.1.227). Catalysed by UDP-N-acetylglucosamine--N-acetylmuramyl-(pentapeptide) pyrophosphoryl-undecaprenol N-acetylglucosamine transferase: murG (H0194_02090).
  Undecaprenyl-diphospho-N-acetylmuramoyl-(N-acetylglucosamine)-L-alanyl-gamma-D-glutamyl-L-lysyl-D-alanyl-D-alanine => Undecaprenyl-diphospho-N-acetylmuramoyl-(N-acetylglucosamine)-L-alanyl-D-isoglutaminyl-L-lysyl-D-alanyl-D-alanine. ATP + Undecaprenyl-diphospho-N-acetylmuramoyl-(N-acetylglucosamine)-L-alanyl-gamma-D-glutamyl-L-lysyl-D-alanyl-D-alanine + Ammonia <=> ADP + Orthophosphate + Undecaprenyl-diphospho-N-acetylmuramoyl-(N-acetylglucosamine)-L-alanyl-D-isoglutaminyl-L-lysyl-D-alanyl-D-alanine (R05030, EC 6.3.5.13). Catalysed by lipid II isoglutaminyl synthase (glutamine-hydrolysing): H0194_06505.
  Undecaprenyl-diphospho-N-acetylmuramoyl-L-alanyl-D-glutamyl-meso-2,6-diaminopimeloyl-D-alanyl-D-alanine => Undecaprenyl-diphospho-N-acetylmuramoyl-(N-acetylglucosamine)-L-alanyl-D-glutamyl-meso-2,6-diaminopimeloyl-D-alanyl-D-alanine. Undecaprenyl-diphospho-N-acetylmuramoyl-L-alanyl-D-glutamyl-meso-2,6-diaminopimeloyl-D-alanyl-D-alanine + UDP-N-acetyl-alpha-D-glucosamine <=> Undecaprenyl-diphospho-N-acetylmuramoyl-(N-acetylglucosamine)-L-alanyl-D-glutamyl-meso-2,6-diaminopimeloyl-D-alanyl-D-alanine + UDP (R05032, EC 2.4.1.227). Catalysed by UDP-N-acetylglucosamine--N-acetylmuramyl-(pentapeptide) pyrophosphoryl-undecaprenol N-acetylglucosamine transferase: murG.
  trans,trans-Farnesyl diphosphate => di-trans,poly-cis-Undecaprenyl diphosphate. trans,trans-Farnesyl diphosphate + 8 Isopentenyl diphosphate <=> di-trans,poly-cis-Undecaprenyl diphosphate + 8 Diphosphate (R06447, EC 2.5.1.31). Catalysed by undecaprenyl diphosphate synthase: H0194_02800.

## Other genes on the map
  H0194_02120: penicillin-binding protein 2 [K03587; EC 3.4.16.4]
  H0194_05870: penicillin-binding protein 2 [K05364]

Name of this pathway: Peptidoglycan biosynthesis - Corynebacterium incognitum
KEGG pathway cik00550
Class: Metabolism > Glycan biosynthesis and metabolism
